# Chromatin organisation > nucleosome remodeling > other chromatin remodeling activities > Rad54-like group

Organism: Carpinus fangiana
Source: MapMan bin assignment (PLAZA 5.0)

Chromatin organisation > nucleosome remodeling > other chromatin remodeling activities > Rad54-like group > chromatin remodeling factor (RAD54) (3):
Cfa004510, Cfa023286, Cfa024918

Identifier: 12.4.8.1
Parent bin: Chromatin organisation > nucleosome remodeling > other chromatin remodeling activities
Child terms with annotated genes: Chromatin organisation > nucleosome remodeling > other chromatin remodeling activities > Rad54-like group > chromatin remodeling factor (RAD54) (3)
